Organism: Physcomitrium patens
Source: MapMan bin assignment (PLAZA 5.0)

Genes assigned to this bin (23):
LOC112278300, LOC112278388, LOC112282042, LOC112282505, LOC112282548, LOC112282908, LOC112284573, LOC112286498, LOC112286918, LOC112287019, LOC112288542, LOC112289045, LOC112290837, LOC112291112, LOC112293778, LOC112294785, LOC112294844, Pp3c15_1830, Pp3c15_1832, Pp3c7_19550, Pp3c7_19554, Pp3c7_19570, Pp3c7_19581

MapMan bin: Cytoskeleton organisation > microtubular network > Kinesin microtubule-based motor protein activities > motor protein (Kinesin-12)
Identifier: 20.1.3.10
Parent bin: Cytoskeleton organisation > microtubular network > Kinesin microtubule-based motor protein activities
